# Benzoate degradation - Ruminococcus sp. SR1/5
KEGG pathway rum00362
Organism: Ruminococcus sp. SR1/5 (Prokaryotes > Bacteria > Clostridia > Ruminococcus)
Projected from a reference pathway through KEGG orthologs, so not all of it need apply to this organism.
Only part of this genome's gene assignments is listed here.
Class: Metabolism > Xenobiotics biodegradation and metabolism

## Reactions
  2-Carboxy-2,5-dihydro-5-oxofuran-2-acetate <=> 2-Oxo-2,3-dihydrofuran-5-acetate. 2-Carboxy-2,5-dihydro-5-oxofuran-2-acetate <=> 2-Oxo-2,3-dihydrofuran-5-acetate + CO2 (R03470, EC 4.1.1.44). Catalysed by 4-carboxymuconolactone decarboxylase: CK1_27790.
  Glutaconyl-1-CoA => Crotonoyl-CoA. Glutaconyl-1-CoA <=> Crotonoyl-CoA + CO2 (R03028, EC 1.3.8.6, 7.2.4.5). Catalysed by carboxybiotin decarboxylase: CK1_07290; glutaconyl-CoA/methylmalonyl-CoA decarboxylase subunit gamma: CK1_07280; glutaconyl-CoA/methylmalonyl-CoA decarboxylase subunit delta: CK1_07270.
